Aflatoxin B1 metabolism
Organism: Pan troglodytes. WikiPathways WP699.
This pathway was inferred from Homo sapiens pathway WP699.gpml (WP699_r20260530234025) with a 91.0% conversion rate.
Classified as: xenobiotic metabolic pathway; aflatoxin metabolic pathway; cancer; cellular detoxification pathway

Aflatoxins are naturally occurring mycotoxins that are produced by many species of Aspergillus, a fungus, most notably Aspergillus flavus and Aspergillus parasiticus. After entering the body, aflatoxins are metabolized by the liver to a reactive intermediate, aflatoxin M 1 , an epoxide. Aflatoxin B1 is considered the most toxic and is produced by both Aspergillus flavus and Aspergillus parasiticus.

Source: Wikipedia

Proteins on this pathway have targeted assays available via the CPTAC Assay Portal

Steps of the pathway:
- aflatoxin B1 -> Aflatoxin Q1 (promoted by CYP3A4)
- aflatoxin B1 -> Aflatoxin M1 (promoted by CYP1A2)
- aflatoxin B1 -> Aflatoxin-endo-B1-8,9-epoxide (promoted by CYP1A2)
- aflatoxin B1 -> Aflatoxin B1 exo-8,9-epoxide (promoted by CYP1A2:CYP2A13 (LOC101058187):CYP3A4 complex; PMID 16815959, 16385575)
- Aflatoxin M1 -> Aflatoxin M1 epoxide (promoted by CYP2A13 (LOC101058187); PMID 16815959, 16385575)
- Aflatoxin B1 exo-8,9-epoxide -> Aflatoxin B1 exo-8,9-epoxide-GSH (promoted by GSTT1:GSTM1 complex)
- Aflatoxin B1 exo-8,9-epoxide -> DNA adducts (dashed line)
- Aflatoxin B1 exo-8,9-epoxide -> Aflatoxin B1 8,9-dihydrodiol (promoted by EPHX1)
- Aflatoxin B1 8,9-dihydrodiol <-> Aflatoxin B1 dialdehyde
- Aflatoxin B1 dialdehyde -> Aflatoxin B1 C6-monoaldehyde (promoted by AKR7A2:AKR7A3 complex)
- Aflatoxin B1 dialdehyde -> Aflatoxin B1 C8-monoaldehyde (promoted by AKR7A2:AKR7A3 complex)
- Aflatoxin B1 C6-monoaldehyde -> Aflatoxin B1 C6-monoalcohol
- Aflatoxin B1 C6-monoalcohol -> Aflatoxin B1-6,8-dialcohol
- Aflatoxin B1 C8-monoaldehyde -> Aflatoxin B1 C8-monoalcohol
- Aflatoxin B1 C8-monoalcohol -> Aflatoxin B1-6,8-dialcohol

Gene products (7): AKR7A2, CYP1A2, AKR7A3, GSTM1, LOC101058187, EPHX1, CYP3A4

Small molecules: Aflatoxin B1 C8-monoalcohol, Aflatoxin-endo-B1-8,9-epoxide, Aflatoxin B1 exo-8,9-epoxide-GSH, Aflatoxin B1-6,8-dialcohol, Aflatoxin B1 8,9-dihydrodiol, Aflatoxin B1 dialdehyde, aflatoxin B1, Aflatoxin B1 exo-8,9-epoxide, Aflatoxin M1, Aflatoxin B1 C8-monoaldehyde, Aflatoxin M1 epoxide, Aflatoxin B1 C6-monoalcohol, Aflatoxin Q1, Aflatoxin B1 C6-monoaldehyde

Diagram labels: nonenzymatic; nonenzymatic (pH-dependent)
References:
- He XY et al. (2006) Efficient activation of aflatoxin B1 by cytochrome P450 2A13, an enzyme predominantly expressed in human respiratory tract. Int J Cancer. PMID 16385575
- Barski OA et al. (2008) The aldo-keto reductase superfamily and its role in drug metabolism and detoxification. Drug Metab Rev. PMID 18949601
- Guengerich FP et al. (2001) Reduction of aflatoxin B1 dialdehyde by rat and human aldo-keto reductases. Chem Res Toxicol. PMID 11409944
- Zhu LR et al. (2006) CYP2A13 in human respiratory tissues and lung cancers: an immunohistochemical study with a new peptide-specific antibody. Drug Metab Dispos. PMID 16815959
- Kensler TW et al. (2003) Translational strategies for cancer prevention in liver. Nat Rev Cancer. PMID 12724730
- Guengerich FP et al. (2002) Reaction of aflatoxin B(1) oxidation products with lysine. Chem Res Toxicol. PMID 12067245
- Guengerich FP (2006) Cytochrome P450s and other enzymes in drug metabolism and toxicity. AAPS J. PMID 16584116
- Stewart RK et al. (1999) Glutathione S-transferase-catalyzed conjugation of bioactivated aflatoxin B(1) in human lung: differential cellular distribution and lack of significance of the GSTM1 genetic polymorphism. Carcinogenesis. PMID 10506113
- Jin Y et al. (2007) Aldo-keto reductases and bioactivation/detoxication. Annu Rev Pharmacol Toxicol. PMID 16970545
- Tiemersma EW et al. (2001) Role of genetic polymorphism of glutathione-S-transferase T1 and microsomal epoxide hydrolase in aflatoxin-associated hepatocellular carcinoma. Cancer Epidemiol Biomarkers Prev. PMID 11440964